MapMan bin: Protein homeostasis > ubiquitin-proteasome system > ubiquitin-fold protein conjugation > Cullin-based ubiquitylation complexes > CUL4-DDB1 E3 ubiquitin ligase complexes > substrate adaptor activities > COP1-SPA substrate adaptor subcomplex > component COP1
Species: Saccharum spontaneum
Database: MapMan bin assignment (PLAZA 5.0)
Identifier: 19.2.2.8.3.4.4.1
Parent bin: Protein homeostasis > ubiquitin-proteasome system > ubiquitin-fold protein conjugation > Cullin-based ubiquitylation complexes > CUL4-DDB1 E3 ubiquitin ligase complexes > substrate adaptor activities > COP1-SPA substrate adaptor subcomplex

Genes assigned to this bin (2):
- Sspon.04G0002560-1A
- Sspon.04G0024030-1B
